Glycerophospholipid metabolism in Mycoavidus cysteinexigens

Class: Membrane lipid metabolism. Proteins placed by automatic annotation (unreviewed entries).

Member: glycerol-3-phosphate dehydrogenase [NAD(P)(+)] (EC 1.1.1.94); glycerol-3-phosphate dehydrogenase (NAD(+)) (EC 1.1.1.8). Genes: gpsA (MCB1EB_2136, A0A2Z6EY05)
  sn-glycerol 3-phosphate + NAD(+) = dihydroxyacetone phosphate + NADH + H(+) [RHEA:11092]
  sn-glycerol 3-phosphate + NADP(+) = dihydroxyacetone phosphate + NADPH + H(+) [RHEA:11096]
